Mitophagy - yeast - Sclerotinia sclerotiorum
KEGG pathway ssl04139
Organism: Sclerotinia sclerotiorum (Eukaryotes > Fungi > Ascomycetes > Leotiomycetes)
Genes are placed on KEGG's reference pathway by orthology. The organism may not use every step.
Class: Cellular Processes > Transport and catabolism

Interactions and regulation (reference wiring, genes placed by orthology):
  Key: -> activation, -| inhibition, => induced expression, =| repressed expression, --- binding, -+- dissociation, ..> indirect effect, -/- lost interaction, ... state change.
  Sirolimus (JAN/USAN/INN) is linked to SS1G_12947 [MTOR] (relation type not given)
  SS1G_12947 [MTOR] -> SS1G_06217 [SIN3A]
  SS1G_02587 [WSC]/SS1G_07928 [WSC] -> SS1G_14026 [PRKCA] (indirect effect)

Genes:
  SS1G_12947: hypothetical protein [K07203; EC 2.7.11.1]
  SS1G_06217: hypothetical protein [K11644]
  SS1G_06090: hypothetical protein [K08955; EC 3.4.24.-]
  SS1G_02587: hypothetical protein [K11244]
  SS1G_07928: hypothetical protein [K11244]
  SS1G_14026: hypothetical protein [K02677; EC 2.7.11.13]
